# Two-component system - Pelagibacterium halotolerans
KEGG pathway phl02020
Organism: Pelagibacterium halotolerans (Prokaryotes > Bacteria > Alphaproteobacteria > Pelagibacterium)
Projected from a reference pathway through KEGG orthologs, so not all of it need apply to this organism.
Class: Environmental Information Processing > Signal transduction

Two-component signal transduction systems enable bacteria to sense, respond, and adapt to changes in their environment or in their intracellular state. Each two-component system consists of a sensor protein-histidine kinase (HK) and a response regulator (RR). In the prototypical two-component pathway, the sensor HK phosphorylates its own conserved His residue in response to a signal(s) in the environment. Subsequently, the phosphoryl group of HK is transferred onto a specific Asp residue on the RR. The activated RR can then effect changes in cellular physiology, often by regulating gene expression. Two-component pathways thus often enable cells to sense and respond to stimuli by inducing changes in transcription.

## Interactions and regulation (reference wiring, genes placed by orthology)
* Orthophosphate is linked to KKY_302 [phoR] (relation type not given).
* KKY_302 [phoR] activates KKY_308 [phoB] by phosphorylation.
* KKY_308 [phoB] induces expression of KKY_693 [ALP].
* KKY_3393 [glnD] activates KKY_1514 [glnB].
* KKY_1514 [glnB] activates KKY_1394 [glnL].
* KKY_1394 [glnL] activates KKY_1395 [glnG] by phosphorylation.
* KKY_1395 [glnG] induces expression of KKY_1515 [glnA].
* Nitrogen is linked to KKY_1394 [glnL] and KKY_1396 [ntrY] (relation type not given).
* KKY_1396 [ntrY] activates KKY_1397 [ntrX] by phosphorylation.
* Succinate/(S)-Malate/L-Aspartate is linked to KKY_1693 [dctB]/KKY_1788 [dctB] (relation type not given).
* KKY_3511 [chvG] activates KKY_3512 [chvI] by phosphorylation.
* The complex of KKY_3103 [cheA]/KKY_3674 [cheA] + KKY_2139 [mcp]/KKY_3676 [mcp] activates KKY_3068 [cheB]/KKY_3679 [cheB] by phosphorylation.
* KKY_3068 [cheB]/KKY_3679 [cheB] inhibits KKY_2139 [mcp]/KKY_3676 [mcp] by demethylation.
* KKY_3069 [cheR]/KKY_3678 [cheR] activates KKY_2139 [mcp]/KKY_3676 [mcp] by methylation.
* KKY_630 [divJ] activates KKY_1610 [pleD] and KKY_1611 [divK] by phosphorylation.
* KKY_1611 [divK] activates KKY_791 [pleC]/KKY_872 [pleC].
* KKY_1611 [divK] indirectly inhibits KKY_1846 [cckA].
* KKY_1846 [cckA] activates KKY_2413 [chpT] by phosphorylation.
* KKY_2413 [chpT] inhibits KKY_2705 [cpdR] by phosphorylation.
* KKY_2413 [chpT] activates KKY_2416 [ctrA] by phosphorylation.
* KKY_791 [pleC]/KKY_872 [pleC] activates KKY_1610 [pleD] by phosphorylation.
* KKY_1610 [pleD] is linked to 3',5'-Cyclic diGMP (relation type not given).
* Oxygen is linked to KKY_2554 [fixL] (relation type not given).
* KKY_3408 [regB] activates KKY_3407 [regA] by phosphorylation.
* KKY_3407 [regA] induces expression of KKY_47 [CYC], KKY_2197 [UQCRFS1], KKY_2824 [CYTB], KKY_2195 [CYC1], KKY_2304 [cydA], KKY_2303 [cydB] and KKY_2302 [cydX].

## Genes
* KKY_2197: ubiquinol-cytochrome C reductase iron-sulfur subunit [K00411; EC 7.1.1.8]
* KKY_2824: ubiquinol--cytochrome c reductase, cytochrome B subunit [K00412]
* KKY_2195: ubiquinol-cytochrome c reductase cytochrome c1 subunit [K00413]
* KKY_2302: hypothetical protein [K00424; EC 7.1.1.7]
* KKY_2304: cytochrome d ubiquinol oxidase subunit I [K00425; EC 7.1.1.7]
* KKY_2303: cytochrome d ubiquinol oxidase subunit II [K00426; EC 7.1.1.7]
* KKY_3069: chemotaxis protein methyltransferase CheR [K00575; EC 2.1.1.80]
* KKY_3678: chemotaxis protein methyltransferase CheR [K00575; EC 2.1.1.80]
* KKY_2317: 3-ketoacyl-CoA thiolase / acetyl-CoA acetyltransferase [K00626; EC 2.3.1.9]
* KKY_2324: acetyl-CoA acetyltransferase [K00626; EC 2.3.1.9]
* KKY_2524: 3-ketoacyl-CoA thiolase / acetyl-CoA acetyltransferase [K00626; EC 2.3.1.9]
* KKY_3393: (protein-PII) uridylyltransferase [K00990; EC 2.7.7.59]
* KKY_693: alkaline phosphatase [K01077; EC 3.1.3.1]
* KKY_338: phosphodiesterase/alkaline phosphatase D [K01113; EC 3.1.3.1]
* KKY_1085: hydroxymethylglutaryl-CoA lyase [K01644; EC 4.1.3.34]
* KKY_1515: glutamine synthetase type I [K01915; EC 6.3.1.2]
* KKY_1148: polysaccharide biosynthesis/export protein [K01991]
* KKY_303: phosphate transport system substrate-binding protein [K02040]
* KKY_1153: heme A synthase, cytochrome oxidase biogenesis protein Cox15-CtaA [K02259; EC 1.17.99.9]
* KKY_38: pilus assembly protein CpaB [K02279]
* KKY_39: pilus assembly protein CpaC [K02280]
* KKY_41: type II/IV secretion system ATP hydrolase TadA/VirB11/CpaF, TadA subfamily [K02283; EC 7.4.2.8]
* KKY_3420: chromosomal replication initiator protein [K02313]
* KKY_1610: pole remodelling regulatory diguanylate cyclase [K02488; EC 2.7.7.65]
* KKY_1437: chemotaxis protein MotA [K02556]
* KKY_3432: RNA polymerase sigma-54 factor [K03092]
* KKY_2139: methyl-accepting chemotaxis protein [K03406]
* KKY_3676: methyl-accepting chemotaxis receptor (MCP) [K03406]
* KKY_3103: signal transduction histidine kinase CheA [K03407; EC 2.7.13.3]
* KKY_3674: signal transduction histidine kinase CheA [K03407; EC 2.7.13.3]
* KKY_3068: chemotaxis response regulator protein-glutamate methylesterase CheB [K03412; EC 3.1.1.61, 3.5.1.44]
* KKY_3679: chemotaxis response regulator protein-glutamate methylesterase CheB [K03412; EC 3.1.1.61, 3.5.1.44]
* KKY_1514: nitrogen regulatory protein P-II 1 [K04751]
* KKY_787: HtrA protease/chaperone protein [K04771; EC 3.4.21.107]
* KKY_2238: transthyretin family protein [K07127; EC 3.5.2.17]
* KKY_302: phosphate regulon sensor protein PhoR (SphS) [K07636; EC 2.7.13.3]
* KKY_1355: two-component system sensor protein [K07649; EC 2.7.13.3]
* KKY_308: two-component system, OmpR family, phosphate regulon response regulator PhoB [K07657]
* KKY_1394: nitrogen regulation protein NR(II) [K07708; EC 2.7.13.3]
* KKY_1395: two-component system, NtrC family, nitrogen regulation response regulator GlnG [K07712]
* KKY_791: signal transduction histidine kinase [K07716; EC 2.7.13.3]
* KKY_872: signal transduction histidine kinase [K07716; EC 2.7.13.3]
* KKY_2365: tricarboxylate transport membrane protein TctA [K07793]
* KKY_47: cytochrome c [K08738]
* KKY_1693: signal transduction histidine kinase regulating C4-dicarboxylate transport system [K10125; EC 2.7.13.3]
* KKY_1788: two-component sensor histidine kinase [K10125; EC 2.7.13.3]
* KKY_2406: two-component system, response regulator FlrC [K10943]
* KKY_630: multi-sensor signal transduction histidine kinase [K11357; EC 2.7.13.3]
* KKY_1611: two-component system, cell cycle response regulator DivK [K11443]
* KKY_209: TRAP transporter solute receptor, unknown substrate 3 [K11688]
* KKY_3739: TRAP transporter solute receptor, unknown substrate 3 [K11688]
* KKY_2383: TRAP dicarboxylate transporter, DctQ subunit, unknown substrate 7 [K11689]
* KKY_2575: TRAP-type transport system, small permease component, predicted N-acetylneuraminate transporter [K11689]
* KKY_3723: TRAP dicarboxylate transporter, DctQ subunit, unknown substrate 7 [K11689]
* KKY_3724: TRAP dicarboxylate transporter, DctM subunit [K11690]
* KKY_1490: outer membrane protein [K12340]
* KKY_42: tight adherence protein B [K12510]
* KKY_43: tight adherence protein C [K12511]
* KKY_2416: two-component system, cell cycle response regulator CtrA [K13584]
* KKY_1846: sensory box histidine kinase/response regulator [K13587; EC 2.7.13.3]
* KKY_2413: histidine phosphotransferase ChpT [K13588]
* KKY_2705: two-component system, cell cycle response regulator CpdR [K13589]
* KKY_1396: nitrogen regulation protein ntrY [K13598; EC 2.7.13.3]
* KKY_1397: two-component system, NtrC family, nitrogen regulation response regulator NtrX [K13599]
* KKY_3511: sensor histidine kinase ChvG [K14980; EC 2.7.13.3]
* KKY_3512: two-component system, OmpR family, response regulator ChvI [K14981]
* KKY_2554: two-component oxygen-sensor histidine kinase FixL [K14986; EC 2.7.13.3]
* KKY_3408: sensor histidine kinase PrrB (RegB) [K15011; EC 2.7.13.3]
* KKY_3407: two-component system, response regulator RegA [K15012]
* KKY_2556: CRP/FNR family transcriptional regulator, nitrogen fixation regulation protein [K15861]
* KKY_1150: lipopolysaccharide biosynthesis [K16692; EC 2.7.10.3]
* KKY_1233: TRAP-type transport system permease protein [K21393]
* KKY_3467: tight adherence protein G [K27080]
